A KEGG organism pathway
Organism: Candidatus Brocadia pituitae (Prokaryotes > Bacteria > Planctomycetota > Brocadia)
The steps and any description are KEGG's general ones. This genome's genes are matched to them by orthology.

Genes
  BPIT_10150: D-alanine--D-alanine ligase [K01921; EC 6.3.2.4]
  BPIT_02160: alanine racemase [K01775; EC 5.1.1.1]
  BPIT_10100: UDP-N-acetylmuramyl pentapeptide synthase [K01929; EC 6.3.2.10]
  BPIT_10110: phospho-N-acetylmuramoyl-pentapeptide-transferase [K01000; EC 2.7.8.13]
  BPIT_10130: undecaprenyldiphospho-muramoylpentapeptide beta-N-acetylglucosaminyltransferase [K02563; EC 2.4.1.227]

Name of this pathway: Vancomycin resistance - Candidatus Brocadia pituitae
KEGG pathway bpit01502
Class: Human Diseases > Drug resistance: antimicrobial
